External stimuli response > light > UV-A/blue light > PLP-mediated photoperception > photoreceptor (PLP)
Zea mays, MapMan bin assignment (MapMan store resource 537)

Identifier: 26.1.2.4.1
Parent bin: External stimuli response > light > UV-A/blue light > PLP-mediated photoperception

Genes assigned to this bin (1):
- LOC100216966 (uncharacterized LOC100216966)
